L-tryptophan biosynthesis in Talaromyces stipitatus ATCC 10500

Class: Amino-acid biosynthesis. Proteins placed by automatic annotation (unreviewed entries).

Sub-pathway: L-tryptophan from chorismate
Step 4 of 5: indole-3-glycerol-phosphate synthase (EC 4.1.1.48); phosphoribosylanthranilate isomerase (EC 5.3.1.24); anthranilate synthase (EC 4.1.3.27). Genes: TSTA_087710 (B8M271)
  1-(2-carboxyphenylamino)-1-deoxy-D-ribulose 5-phosphate + H(+) = (1S,2R)-1-C-(indol-3-yl)glycerol 3-phosphate + CO2 + H2O [RHEA:23476]
  N-(5-phospho-beta-D-ribosyl)anthranilate = 1-(2-carboxyphenylamino)-1-deoxy-D-ribulose 5-phosphate [RHEA:21540]
  chorismate + L-glutamine = anthranilate + pyruvate + L-glutamate + H(+) [RHEA:21732]
Step 5 of 5: tryptophan synthase (EC 4.2.1.20). Genes: TSTA_096400 (B8M3L9)
  (1S,2R)-1-C-(indol-3-yl)glycerol 3-phosphate + L-serine = D-glyceraldehyde 3-phosphate + L-tryptophan + H2O [RHEA:10532]

Not placed at a step:
Other members. Genes: TSTA_111420 (B8M905)
